One subsystem of EMBL GEMs Clostridium tepidiprofundi DSM 19306, a genome-scale metabolic model of Clostridium tepidiprofundi DSM 19306: 25 reactions and 15 genes.
The model file names no subsystems; reactions are grouped by the subsystem or pathway that their identifiers have in BiGG, VMH, KEGG or MetaCyc, so a group may be only a fragment of its pathway.

1. Acetylglutamate kinase, EC 2.7.2.8
   N-Acetyl-L-glutamate + ATP => N-Acetyl-L-glutamyl 5-phosphate + ADP  (cytosol)

2. N-acetyl-g-glutamyl-phosphate reductase, EC 1.2.1.38
   N-Acetyl-L-glutamate 5-semialdehyde + NADP+ + Phosphate <=> N-Acetyl-L-glutamyl 5-phosphate + H+ + NADPH  (cytosol)
   Genes: WP_066826337.1

3. Adenosylmethionine decarboxylase, EC 4.1.1.50
   S-Adenosyl-L-methionine + H+ => S-Adenosylmethioninamine + CO2  (cytosol)
   Genes: WP_066823842.1

4. Spermidine synthase, EC 2.5.1.16
   S-Adenosylmethioninamine + Putrescine => 5-Methylthioadenosine + H+ + Spermidine  (cytosol)
   Genes: WP_066823838.1

5. Methylthioadenosine nucleosidase, EC 3.2.2.9
   5-Methylthioadenosine + H2O => 5-Methylthio-D-ribose + Adenine  (cytosol)
   Genes: WP_066820808.1

6. 5  methylthioadenosine phosphorylase, EC 2.4.2.28
   5-Methylthioadenosine + Phosphate => Adenine + 5-Methylthio-5-deoxy-D-ribose 1-phosphate  (cytosol)
   Genes: WP_066822537.1

7. 5-methylthioribose-1-phosphate isomerase, EC 5.3.1.23
   5-Methylthio-5-deoxy-D-ribose 1-phosphate <=> 5-Methylthio-5-deoxy-D-ribulose 1-phosphate  (cytosol)
   Genes: WP_066825854.1

8. 5-Methylthio-5-deoxy-D-ribulose 1-phosphate dehydratase, EC 4.2.1.109
   5-Methylthio-5-deoxy-D-ribulose 1-phosphate => H2O + 2,3-diketo-5-methylthio-1-phosphopentane  (cytosol)

9. 2 3 diketo 5 methylthio 1 phosphopentane degradation reaction
   3 H2O + 2,3-diketo-5-methylthio-1-phosphopentane => Formate + 6 H+ + Phosphate + 2-keto-4-methylthiobutyrate  (cytosol)

10. 2-keto-4-methylthiobutyrate transamination, EC 2.6.1.5, 2.6.1.57
   L-Glutamate + 2-keto-4-methylthiobutyrate => 2-Oxoglutarate + L-Methionine  (cytosol)
   Genes: WP_066827113.1

11. 4-aminobutyrate transaminase, EC 2.6.1.19
   4-Aminobutanoate + 2-Oxoglutarate => L-Glutamate + Succinic semialdehyde  (cytosol)

12. Acetylornithine transaminase, EC 2.6.1.11
   N2-Acetyl-L-ornithine + 2-Oxoglutarate <=> N-Acetyl-L-glutamate 5-semialdehyde + L-Glutamate  (cytosol)

13. Succinate-semialdehyde dehydrogenase (NAD), EC 1.2.1.24
   H2O + NAD+ + Succinic semialdehyde => 2 H+ + NADH + Succinate  (cytosol)
   Genes: WP_066824372.1 or WP_084364836.1

14. Succinate-semialdehyde dehydrogenase (NADP), EC 1.2.1.79
   H2O + NADP+ + Succinic semialdehyde => 2 H+ + NADPH + Succinate  (cytosol)
   Genes: WP_066824372.1 or WP_084364836.1

15. Ornithine transaminase, EC 2.6.1.13
   2-Oxoglutarate + Ornithine => L-Glutamate + L-Glutamate 5-semialdehyde  (cytosol)

16. L-glutamate 5-semialdehyde dehydratase (spontaneous)
   L-Glutamate 5-semialdehyde => 1-Pyrroline-5-carboxylate + H+ + H2O  (cytosol)
   Genes: none (spontaneous)

17. Pyrroline-5-carboxylate reductase, EC 1.5.1.2
   1-Pyrroline-5-carboxylate + 2 H+ + NADPH => NADP+ + L-Proline  (cytosol)
   Genes: WP_066821643.1

18. Pyrroline-5-carboxylate reductase(nadh), EC 1.5.99.8
   1-Pyrroline-5-carboxylate + 2 H+ + NADH => NAD+ + L-Proline  (cytosol)
   Genes: WP_066821643.1

19. Putrescine Transaminase, EC 2.6.1.82
   2-Oxoglutarate + Putrescine => 4-Aminobutanal + L-Glutamate  (cytosol)

20. Aminobutyraldehyde dehydrogenase, EC 1.2.1.3
   4-Aminobutanal + H2O + NAD+ => 4-Aminobutanoate + 2 H+ + NADH  (cytosol)
   Genes: WP_066824372.1 or WP_084364836.1

21. Arginine decarboxylase, EC 4.1.1.19
   L-Arginine + H+ => Agmatine + CO2  (cytosol)
   Genes: WP_066823845.1 or WP_066826793.1

22. Agmatinase, EC 3.5.3.11
   Agmatine + H2O => Putrescine + Urea  (cytosol)
   Genes: WP_066823835.1 or WP_066827458.1

23. Arginine decarboxylase, EC 4.1.1.19
   L-Arginine + H+ => Agmatine + CO2  (periplasm)

24. Ornithine carbamoyltransferase, EC 2.1.3.3
   Carbamoyl phosphate + Ornithine <=> L-Citrulline + H+ + Phosphate  (cytosol)
   Genes: WP_066825867.1

25. Ornithine Decarboxylase, EC 4.1.1.17
   H+ + Ornithine => CO2 + Putrescine  (cytosol)
   Genes: WP_066823845.1 or WP_066826793.1

Subsystem: Arginine and proline metabolism